# Butanoate metabolism - Buttiauxella selenatireducens
KEGG pathway bsel00650
Organism: Buttiauxella selenatireducens (Prokaryotes > Bacteria > Enterobacteria > Buttiauxella)
The steps and any description are KEGG's general ones. This genome's genes are matched to them by orthology.
Only part of this genome's gene assignments is listed here.
Class: Metabolism > Carbohydrate metabolism

## GABA (gamma-Aminobutyrate) shunt (module M00027, partly present)
1) L-Glutamate => 4-Aminobutanoate. L-Glutamate <=> 4-Aminobutanoate + CO2 (R00261, EC 4.1.1.15). Catalysed by glutamate decarboxylase: RHD99_21915.
2) 4-Aminobutanoate <=> Succinate semialdehyde. 4-Aminobutanoate + 2-Oxoglutarate <=> Succinate semialdehyde + L-Glutamate (R01648, EC 2.6.1.19). Catalysed by 4-aminobutyrate aminotransferase: puuE (RHD99_10385); 4-aminobutyrate aminotransferase / (S)-3-amino-2-methylpropionate transaminase / 5-aminovalerate transaminase: gabT (RHD99_08180).
3) Succinate semialdehyde => Succinate. Reaction R00713 or R00714.

## Further reactions
Succinate <=> Fumarate. Quinone + Succinate <=> Hydroquinone + Fumarate (R02164, EC 1.3.5.1). Catalysed by succinate dehydrogenase flavoprotein subunit: sdhA (RHD99_07010); succinate dehydrogenase cytochrome b subunit: sdhC (RHD99_07000); succinate dehydrogenase membrane anchor subunit: sdhD (RHD99_07005); succinate dehydrogenase flavoprotein subunit: frdA (RHD99_21525); succinate dehydrogenase iron-sulfur subunit: RHD99_21530; succinate dehydrogenase subunit C: frdC (RHD99_21535); succinate dehydrogenase subunit D: frdD (RHD99_21540).
Pyruvate => Acetyl-CoA. Acetyl-CoA + Formate <=> CoA + Pyruvate (R00212, EC 2.3.1.54). Catalysed by formate C-acetyltransferase: pflB (RHD99_03650), pflB (RHD99_16535).
Pyruvate => (S)-2-Acetolactate. (S)-2-Acetolactate + CO2 <=> 2 Pyruvate (R00226, EC 2.2.1.6). Catalysed by acetolactate synthase I/II/III large subunit: ilvB (RHD99_18375), ilvI (RHD99_20135), ilvG (RHD99_23060); acetolactate synthase I/III small subunit: ilvN (RHD99_18370), ilvN (RHD99_20130); acetolactate synthase II small subunit: ilvM (RHD99_23055).
Pyruvate => Acetyl-CoA. 2 Reduced ferredoxin + Acetyl-CoA + CO2 + 2 H+ <=> 2 Oxidized ferredoxin + Pyruvate + CoA (R01196, EC 1.2.7.1). Catalysed by pyruvate-ferredoxin/flavodoxin oxidoreductase: nifJ (RHD99_12305).
Butanal => Butanoyl-CoA. Butanal + CoA + NAD+ <=> Butanoyl-CoA + NADH + H+ (R01172, EC 1.2.1.10). Catalysed by acetaldehyde dehydrogenase / alcohol dehydrogenase: adhE (RHD99_13020).
Crotonoyl-CoA <=> (S)-3-Hydroxybutanoyl-CoA. (S)-3-Hydroxybutanoyl-CoA <=> Crotonoyl-CoA + H2O (R03026, EC 4.2.1.17). Catalysed by enoyl-CoA hydratase: paaF (RHD99_11670); 3-hydroxyacyl-CoA dehydrogenase / enoyl-CoA hydratase / 3-hydroxybutyryl-CoA epimerase: fadJ (RHD99_06675); 3-hydroxyacyl-CoA dehydrogenase / enoyl-CoA hydratase / 3-hydroxybutyryl-CoA epimerase / enoyl-CoA isomerase: fadB (RHD99_22680).
(S)-3-Hydroxybutanoyl-CoA <=> Acetoacetyl-CoA. (S)-3-Hydroxybutanoyl-CoA + NAD+ <=> Acetoacetyl-CoA + NADH + H+ (R01975, EC 1.1.1.35). Catalysed by 3-hydroxyacyl-CoA dehydrogenase / enoyl-CoA hydratase / 3-hydroxybutyryl-CoA epimerase: fadJ; 3-hydroxyacyl-CoA dehydrogenase / enoyl-CoA hydratase / 3-hydroxybutyryl-CoA epimerase / enoyl-CoA isomerase: fadB.
(S)-3-Hydroxybutanoyl-CoA <=> Acetoacetyl-CoA. (S)-3-Hydroxybutanoyl-CoA + NADP+ <=> Acetoacetyl-CoA + NADPH + H+ (R01976, EC 1.1.1.157). Catalysed by 3-hydroxybutyryl-CoA dehydrogenase: paaH (RHD99_11680).
(S)-3-Hydroxybutanoyl-CoA <=> (R)-3-Hydroxybutanoyl-CoA (R03276, EC 5.1.2.3). Catalysed by 3-hydroxyacyl-CoA dehydrogenase / enoyl-CoA hydratase / 3-hydroxybutyryl-CoA epimerase: fadJ; 3-hydroxyacyl-CoA dehydrogenase / enoyl-CoA hydratase / 3-hydroxybutyryl-CoA epimerase / enoyl-CoA isomerase: fadB.
